Chromatin organisation > DNA methylation > RNA-independent DNA methylation > ASI1-AIPP1-EDM2 chromatin silencing regulator complex > component AIPP1/EDM3
Helianthus annuus, MapMan bin assignment (PLAZA 5.0)

Identifier: 12.5.2.5.2
Parent bin: Chromatin organisation > DNA methylation > RNA-independent DNA methylation > ASI1-AIPP1-EDM2 chromatin silencing regulator complex

Genes assigned to this bin (9):
- HanXRQChr01g0021151
- HanXRQChr02g0057691
- HanXRQChr02g0057701
- HanXRQChr10g0305171
- HanXRQChr12g0355781
- HanXRQChr14g0439271
- HanXRQChr16g0504861
- HanXRQChr16g0516761
- HanXRQChr16g0517051
